GDP-alpha-D-mannose biosynthesis in Aedes aegypti

Class: Nucleotide-sugar biosynthesis. Proteins placed by automatic annotation (unreviewed entries).

Sub-pathway: alpha-D-mannose 1-phosphate from D-fructose 6-phosphate
Step 1 of 2: mannose-6-phosphate isomerase (EC 5.3.1.8). Genes: 5574331 (Q17IJ3), Q1HQJ7
  D-mannose 6-phosphate = D-fructose 6-phosphate [RHEA:12356]
Step 2 of 2: phosphomannomutase (EC 5.4.2.8). Genes: 5572080 (A0A1S4FMN1)
  alpha-D-mannose 1-phosphate = D-mannose 6-phosphate [RHEA:11140]

Not placed at a step:
Other members. Genes: Q1HQN5, 5570068 (A0A1S4EYG8)
